Protein lipoylation via endogenous pathway in Gluconacetobacter tumulisoli

Class: Protein modification. Proteins placed by automatic annotation (unreviewed entries).

Sub-pathway: protein N(6)-(lipoyl)lysine from octanoyl-[acyl-carrier-protein]
Step 1 of 2: lipoyl(octanoyl) transferase (EC 2.3.1.181). Genes: lipB (HLH28_09060, A0A7W4K7G4)
  octanoyl-[ACP] + L-lysyl-[protein] = N(6)-octanoyl-L-lysyl-[protein] + holo-[ACP] + H(+) [RHEA:17665]
Step 2 of 2: lipoyl synthase (EC 2.8.1.8). Genes: lipA (HLH28_08820, A0A7W4K784)
  [[Fe-S] cluster scaffold protein carrying a second [4Fe-4S](2+) cluster] + N(6)-octanoyl-L-lysyl-[protein] + 2 oxidized [2Fe-2S]-[ferredoxin] + 2 S-adenosyl-L-methionine + 4 H(+) = [[Fe-S] cluster scaffold protein] + N(6)-[(R)-dihydrolipoyl]-L-lysyl-[protein] + 4 Fe(3+) + 2 hydrogen sulfide + 2 5'-deoxyadenosine + 2 L-methionine + 2 reduced [2Fe-2S]-[ferredoxin] [RHEA:16585]
